One subsystem of EMBL GEMs Solibacillus silvestris DSM 12223, a genome-scale metabolic model of Solibacillus silvestris DSM 12223: 19 reactions and 25 genes.
The model file names no subsystems; reactions are grouped by the subsystem or pathway that their identifiers have in BiGG, VMH, KEGG or MetaCyc, so a group may be only a fragment of its pathway.

reaction | equation | compartment | EC | gene rule | PMID
3-deoxy-D-arabino-heptulosonate 7-phosphate synthetase | D-Erythrose 4-phosphate + H2O + Phosphoenolpyruvate -> 2-Dehydro-3-deoxy-D-arabino-heptonate 7-phosphate + Phosphate | cytosol | 2.5.1.54 | WP_008408231.1 | -
3-dehydroquinate synthase | 2-Dehydro-3-deoxy-D-arabino-heptonate 7-phosphate -> 3-Dehydroquinate + Phosphate | cytosol | 4.2.3.4 | WP_008404907.1 | -
3-dehydroquinate dehydratase, irreversible | 3-Dehydroquinate -> 3-Dehydroshikimate + H2O | cytosol | 4.2.1.10 | WP_039966283.1 | -
Shikimate dehydrogenase | 3-Dehydroshikimate + H+ + Nicotinamide adenine dinucleotide phosphate - reduced <-> Nicotinamide adenine dinucleotide phosphate + Shikimate | cytosol | 1.1.1.282 | WP_008403547.1 or WP_014823369.1 | -
Shikimate kinase | ATP + Shikimate -> ADP + H+ + Shikimate 5-phosphate | cytosol | 2.7.1.71 | WP_008404350.1 | -
3-phosphoshikimate 1-carboxyvinyltransferase | Phosphoenolpyruvate + Shikimate 5-phosphate <-> 5-O-(1-Carboxyvinyl)-3-phosphoshikimate + Phosphate | cytosol | 2.5.1.19 | WP_008404900.1 | -
Chorismate synthase | 5-O-(1-Carboxyvinyl)-3-phosphoshikimate -> Chorismate + Phosphate | cytosol | 4.2.3.5 | WP_008404909.1 | -
Anthranilate synthase | Chorismate + L-Glutamine -> Anthranilate + L-Glutamate + H+ + Pyruvate | cytosol | 4.1.3.27 | WP_008404588.1 or WP_008404590.1 or WP_008407582.1 or (WP_008408532.1 and WP_008408533.1) | -
Anthranilate phosphoribosyltransferase | Anthranilate + 5-Phospho-alpha-D-ribose 1-diphosphate -> Diphosphate + N-(5-Phospho-D-ribosyl)anthranilate | cytosol | 2.4.2.18 | WP_008404588.1 | -
Phosphoribosylanthranilate isomerase (irreversible) | N-(5-Phospho-D-ribosyl)anthranilate -> 1-(2-Carboxyphenylamino)-1-deoxy-D-ribulose 5-phosphate | cytosol | 5.3.1.24 | WP_008404591.1 | -
Indole-3-glycerol-phosphate synthase | 1-(2-Carboxyphenylamino)-1-deoxy-D-ribulose 5-phosphate + H+ -> C'-(3-Indolyl)-glycerol 3-phosphate + CO2 + H2O | cytosol | 4.1.1.48 | WP_008404590.1 | -
Tryptophan synthase (indoleglycerol phosphate) | C'-(3-Indolyl)-glycerol 3-phosphate + L-Serine -> Glyceraldehyde 3-phosphate + H2O + L-Tryptophan | cytosol | 4.2.1.20 | WP_008404595.1 or (WP_008404594.1 and WP_008404595.1) | -
Phenylalanine transaminase | 2-Oxoglutarate + L-Phenylalanine <-> L-Glutamate + Phenylpyruvate | cytosol | 2.6.1.9 | WP_008404656.1 or WP_008404904.1 or WP_008405411.1 or WP_008406415.1 or WP_008407239.1 | -
Tyrosine transaminase | 2-Oxoglutarate + L-Tyrosine <-> 3-(4-Hydroxyphenyl)pyruvate + L-Glutamate | cytosol | 2.6.1.1, 2.6.1.5, 2.6.1.57 | WP_008404656.1 or WP_008404904.1 or WP_008405411.1 or WP_008406415.1 or WP_008407239.1 | -
Indolepyruvate ferredoxin oxidoreductase (phenylpyvurate) | Coenzyme A + Phenylpyruvate + Ferredoxin (oxidized form 4:2) <-> CO2 + H+ + Phenylacetyl-CoA + Ferredoxin (reduced form 4:2) | cytosol | - | - | -
Chorismate mutase | Chorismate -> Prephenate | cytosol | 5.4.99.5 | WP_008404905.1 or WP_008405215.1 or WP_008408231.1 | -
Prephenate dehydrogenase | Nicotinamide adenine dinucleotide + Prephenate -> 3-(4-Hydroxyphenyl)pyruvate + CO2 + Nicotinamide adenine dinucleotide - reduced | cytosol | 1.3.1.12 | WP_008404902.1 | -
Prephenate dehydratase | H+ + Prephenate -> CO2 + H2O + Phenylpyruvate | cytosol | 4.2.1.91 | WP_008405217.1 | -
Tryptophan synthase (indole) | Indole + L-Serine -> H2O + L-Tryptophan | cytosol | 4.2.1.20 | WP_008404594.1 | -

Subsystem: Tyrosine, Tryptophan, and Phenylalanine Metabolism